Pathway: TNF signaling pathway - Mus pahari (shrew mouse)
KEGG pathway mpah04668
Organism: Mus pahari (shrew mouse) (Eukaryotes > Animals > Mammals > Rodents)
Derived from the reference map by orthology, which does not show that the pathway is active here.
Class: Environmental Information Processing > Signal transduction

Tumor necrosis factor (TNF), as a critical cytokine, can induce a wide range of intracellular signal pathways including apoptosis and cell survival as well as inflammation and immunity. Activated TNF is assembled to a homotrimer and binds to its receptors (TNFR1, TNFR2) resulting in the trimerization of TNFR1 or TNFR2. TNFR1 is expressed by nearly all cells and is the major receptor for TNF (also called TNF-alpha). In contrast, TNFR2 is expressed in limited cells such as CD4 and CD8 T lymphocytes, endothelial cells, microglia, oligodendrocytes, neuron subtypes, cardiac myocytes, thymocytes and human mesenchymal stem cells. It is the receptor for both TNF and LTA (also called TNF-beta). Upon binding of the ligand, TNFR mediates the association of some adaptor proteins such as TRADD or TRAF2, which in turn initiate recruitment of signal transducers. TNFR1 signaling induces activation of many genes, primarily controlled by two distinct pathways, NF-kappa B pathway and the MAPK cascade, or apoptosis and necroptosis. TNFR2 signaling activates NF-kappa B pathway including PI3K-dependent NF-kappa B pathway and JNK pathway leading to survival.

[Interactions and regulation (reference wiring, genes placed by orthology)]
- Tnf activates Tnfrsf1a.
- Tnfrsf1a activates Tradd.
- Tnfrsf1a dissociates from Bag4.
- Traf2/Traf5 activates Map3k7, Map3k14 and 110321877 [BIRC2_3]/110327576 [BIRC2_3]/110328081 [BIRC2_3].
- 110321877 [BIRC2_3]/110327576 [BIRC2_3]/110328081 [BIRC2_3] ubiquitinates Ripk1.
- Ripk1 activates Ikbkg.
- Map3k7 phosphorylates Map2k4/Map2k7, Map2k3/Map2k6 and Ikbkb.
- Map2k3/Map2k6 phosphorylates Mapk11 group (Mapk11, Mapk12, Mapk13, Mapk14).
- Mapk11 group activates Cebpb.
- Mapk11 group acts indirectly on Rps6ka5/Rps6ka4.
- Rps6ka5/Rps6ka4 activates Creb1 group (Creb1, Creb3l2, Creb3l1, Creb3l4, Creb3l3, Creb3, Atf2, Atf4, Creb5, Atf6b).
- Map2k4/Map2k7 phosphorylates Mapk8/Mapk10/Mapk9.
- Mapk8/Mapk10/Mapk9 acts indirectly on Jun/Fos.
- Mapk8/Mapk10/Mapk9 activates Itch by phosphorylation.
- Itch inhibits Cflar.
- Cflar inhibits Casp8.
- Casp8 activates Casp7 and Casp3.
- Ikbkb phosphorylates Nfkbia.
- Nfkbia dissociates from Rela/Nfkb1.
- Rela/Nfkb1 induces expression of Cflar.
- Map3k14 phosphorylates Chuk.
- Map3k5 activates Map2k4/Map2k7.
- Map3k8 activates Map2k4/Map2k7.
- Map3k8 phosphorylates Map2k1.
- Map2k1 phosphorylates Mapk3/Mapk1.
- Mapk3/Mapk1 acts indirectly on Rps6ka5/Rps6ka4.
- Adam17 binds Rhbdf1/Rhbdf2.
- Rhbdf1/Rhbdf2 binds Frmd8.
- Ripk1 binds Ripk3.
- Ripk3 phosphorylates Mlkl.
- Mlkl activates Pgam5.
- Ripk1 activates Fadd by phosphorylation.
- Fadd activates Casp8.
- Pgam5 activates Dnm1l by dephosphorylation.
- Tnf/Lta activates Tnfrsf1b.
- Tnfrsf1b activates Traf2 and Dab2ip.
- Tnfrsf1b indirectly activates Irf1.
- Traf2 activates Pik3ca group (Pik3ca, Pik3cd, Pik3cb, Pik3r3, Pik3r1, Pik3r2), Map3k14 and 110321877 [BIRC2_3]/110327576 [BIRC2_3]/110328081 [BIRC2_3].
- Map3k14 phosphorylates Ikbkg/Ikbkb/Chuk.
- Ikbkg/Ikbkb/Chuk phosphorylates Nfkbia.
- Pik3ca group acts indirectly on Akt2/Akt3/Akt1 (phosphorylation).
- 110321877 [BIRC2_3]/110327576 [BIRC2_3]/110328081 [BIRC2_3] activates Ripk1.
- Ripk1 activates Map2k3.
- Map2k3 phosphorylates Mapk11 group.
- Dab2ip acts indirectly on Mapk8/Mapk10/Mapk9.
- Mapk8/Mapk10/Mapk9 phosphorylates Jun.
- Irf1 induces expression of Ifnb1.

[Genes]
- Pgam5 (110312759): serine/threonine-protein phosphatase PGAM5, mitochondrial isoform X1 [K15637; EC 3.1.3.16]
- Ikbkg (110313464): NF-kappa-B essential modulator isoform X1 [K07210]
- Xiap (110313538): E3 ubiquitin-protein ligase XIAP isoform X1 [K04725; EC 2.3.2.27]
- Tab3 (110313859): TGF-beta-activated kinase 1 and MAP3K7-binding protein 3 [K12793]
- Vegfd (110313900): vascular endothelial growth factor [K05449]
- 110315297: prostaglandin G/H synthase 2-like [K11987; EC 1.14.99.1]
- Creb5 (110315994): cyclic AMP-responsive element-binding protein 5 isoform X1 [K09047]
- Creb3l2 (110316152): cyclic AMP-responsive element-binding protein 3-like protein 2 [K09048]
- Tnfrsf1a (110316225): tumor necrosis factor receptor superfamily member 1A [K03158]
- Rela (110317041): transcription factor p65 [K04735]
- Il6 (110317140): interleukin-6 [K05405]
- Akt2 (110317258): RAC-beta serine/threonine-protein kinase isoform X1 [K04456; EC 2.7.11.1]
- Jag1 (110317574): protein jagged-1 [K06052]
- Itch (110317579): E3 ubiquitin-protein ligase Itchy homolog [K05632; EC 2.3.2.26]
- Atf2 (110317821): cyclic AMP-dependent transcription factor ATF-2 isoform X1 [K04450]
- Mmp9 (110318332): matrix metalloproteinase-9 isoform X1 [K01403; EC 3.4.24.35]
- Creb3l1 (110318364): cyclic AMP-responsive element-binding protein 3-like protein 1 [K09048]
- Traf2 (110318405): TNF receptor-associated factor 2 isoform X1 [K03173; EC 2.3.2.27]
- Cebpb (110318878): CCAAT/enhancer-binding protein beta [K10048]
- Dab2ip (110319269): disabled homolog 2-interacting protein isoform X1 [K19901]
- Il1b (110319321): interleukin-1 beta isoform X1 [K04519]
- Traf1 (110319363): TNF receptor-associated factor 1 [K03172]
- Pik3ca (110319750): phosphatidylinositol 4,5-bisphosphate 3-kinase catalytic subunit alpha isoform isoform X1 [K00922; EC 2.7.1.153]
- Nfkb1 (110319789): nuclear factor NF-kappa-B p105 subunit isoform X1 [K02580]
- Vcam1 (110319965): vascular cell adhesion protein 1 isoform X1 [K06527]
- Mapk3 (110320020): mitogen-activated protein kinase 3 isoform X1 [K04371; EC 2.7.11.24]
- Csf1 (110320052): macrophage colony-stimulating factor 1 [K05453]
- Creb3l4 (110320678): cyclic AMP-responsive element-binding protein 3-like protein 4 isoform X1 [K09048]
- Ptgs2 (110321554): prostaglandin G/H synthase 2 [K11987; EC 1.14.99.1]
- Casp8 (110321675): caspase-8 isoform X1 [K04398; EC 3.4.22.61]
- 110321877: baculoviral IAP repeat-containing protein 2 [K16060]
- Cflar (110321922): CASP8 and FADD-like apoptosis regulator [K04724]
- Traf5 (110322137): TNF receptor-associated factor 5 isoform X1 [K09849]
- Akt3 (110322284): RAC-gamma serine/threonine-protein kinase [K04456; EC 2.7.11.1]
- Creb1 (110322391): cyclic AMP-responsive element-binding protein 1 isoform X1 [K05870]
- Il18r1 (110322439): interleukin-18 receptor 1 isoform X1 [K05173]
- Ccl20 (110322462): C-C motif chemokine 20 isoform X1 [K14625]
- Sele (110322592): E-selectin [K06494]
- Frmd8 (110322748): FERM domain-containing protein 8 [K23972]
- Pik3r3 (110322865): phosphatidylinositol 3-kinase regulatory subunit gamma isoform X1 [K02649]
- Jun (110323252): transcription factor AP-1 [K04448]
- Ifnb1 (110323346): interferon beta [K05415]
- Pik3cd (110323448): phosphatidylinositol 4,5-bisphosphate 3-kinase catalytic subunit delta isoform isoform X1 [K00922; EC 2.7.1.153]
- Tnfrsf1b (110323744): tumor necrosis factor receptor superfamily member 1B [K05141]
- Rps6ka5 (110324254): ribosomal protein S6 kinase alpha-5 isoform X1 [K04445; EC 2.7.11.1]
- Fos (110324365): proto-oncogene c-Fos isoform X1 [K04379]
- Adam17 (110324376): disintegrin and metalloproteinase domain-containing protein 17 isoform X1 [K06059; EC 3.4.24.86]
- Akt1 (110324386): RAC-alpha serine/threonine-protein kinase isoform X1 [K04456; EC 2.7.11.1]
- Nfkbia (110324484): NF-kappa-B inhibitor alpha [K04734]
- Traf3 (110324559): TNF receptor-associated factor 3 isoform X1 [K03174]
- Mmp14 (110325048): matrix metalloproteinase-14 [K07763; EC 3.4.24.80]
- Mapk8 (110325466): mitogen-activated protein kinase 8 isoform X1 [K04440; EC 2.7.11.24]
- Ripk3 (110325658): receptor-interacting serine/threonine-protein kinase 3 isoform X1 [K08847; EC 2.7.11.1]
- Creb3l3 (110326077): cyclic AMP-responsive element-binding protein 3-like protein 3 [K09048]
- Map2k1 (110327244): dual specificity mitogen-activated protein kinase kinase 1 [K04368; EC 2.7.12.2]
- Pik3cb (110327251): phosphatidylinositol 4,5-bisphosphate 3-kinase catalytic subunit beta isoform isoform X1 [K00922; EC 2.7.1.153]
- Icam1 (110327515): intercellular adhesion molecule 1 [K06490]
- 110327576: baculoviral IAP repeat-containing protein 2-like [K16060]
- 110327820: stromelysin-1 [K01394; EC 3.4.24.17]
- 110328081: baculoviral IAP repeat-containing protein 3 [K16060]
- Casp7 (110328167): caspase-7 [K04397; EC 3.4.22.60]
- Pik3r1 (110328811): phosphatidylinositol 3-kinase regulatory subunit alpha isoform X1 [K02649]
- Mapk1 (110329343): mitogen-activated protein kinase 1 isoform X1 [K04371; EC 2.7.11.24]
- Dnm1l (110329377): dynamin-1-like protein isoform X1 [K17065; EC 3.6.5.5]
- Mapk10 (110330449): mitogen-activated protein kinase 10 isoform X1 [K04440; EC 2.7.11.24]
- Cxcl10 (110330675): C-X-C motif chemokine 10 [K12671]
- Lif (110330793): leukemia inhibitory factor isoform X1 [K05419]
- 110330904: growth-regulated alpha protein [K05505]
- 110330924: C-X-C motif chemokine 3 [K05505]
- 110330950: C-X-C motif chemokine 2 [K05505]
- Cxcl6 (110331003): C-X-C motif chemokine 6 [K05506]
- Map2k3 (110331197): dual specificity mitogen-activated protein kinase kinase 3 [K04432; EC 2.7.12.2]
- Map2k6 (110331335): dual specificity mitogen-activated protein kinase kinase 6 [K04433; EC 2.7.12.2]
- Rhbdf1 (110331382): inactive rhomboid protein 1 isoform X1 [K27588]
- Map2k4 (110331563): dual specificity mitogen-activated protein kinase kinase 4 isoform X1 [K04430; EC 2.7.12.2]
- 110331924: C-C motif chemokine 2 [K14624]
- Irf1 (110332048): interferon regulatory factor 1 isoform X1 [K09444]
- Rhbdf2 (110332110): inactive rhomboid protein 2 isoform X1 [K27588]
- Socs3 (110332146): suppressor of cytokine signaling 3 [K04696]
- Map3k14 (110332218): mitogen-activated protein kinase kinase kinase 14 [K04466; EC 2.7.11.25]
- Csf2 (110332438): granulocyte-macrophage colony-stimulating factor [K05427]
- 110332475: C-C motif chemokine 12 [K14624]
- Ccl5 (110332476): C-C motif chemokine 5 [K12499]
- 110332581: T-cell-specific guanine nucleotide triphosphate-binding protein 1-like [K17072]
- Mapk9 (110332652): mitogen-activated protein kinase 9 isoform X1 [K04440; EC 2.7.11.24]
- Fas (110332797): tumor necrosis factor receptor superfamily member 6 [K04390]
- Fadd (110333124): FAS-associated death domain protein [K02373]
- Map3k8 (110333248): mitogen-activated protein kinase kinase kinase 8 [K04415; EC 2.7.11.25]
- Ripk1 (110333762): receptor-interacting serine/threonine-protein kinase 1 isoform X1 [K02861; EC 2.7.11.1]
- Edn1 (110334180): endothelin-1 [K16366]
- Mapk11 (110334495): mitogen-activated protein kinase 11 isoform X1 [K04441; EC 2.7.11.24]
- Chuk (110334538): inhibitor of nuclear factor kappa-B kinase subunit alpha [K04467; EC 2.7.11.10]
- Atf4 (110334651): cyclic AMP-dependent transcription factor ATF-4 [K04374]
- Mapk12 (110334829): mitogen-activated protein kinase 12 isoform X1 [K04441; EC 2.7.11.24]
- Tab1 (110334874): TGF-beta-activated kinase 1 and MAP3K7-binding protein 1 isoform X1 [K04403]
- Atf6b (110335526): cyclic AMP-dependent transcription factor ATF-6 beta isoform X1 [K09049]
- Tnf (110335791): tumor necrosis factor isoform X1 [K03156]
- Lta (110335951): lymphotoxin-alpha [K05468]
- Ikbkb (110336182): inhibitor of nuclear factor kappa-B kinase subunit beta isoform X1 [K07209; EC 2.7.11.10]
- Map2k7 (110336400): dual specificity mitogen-activated protein kinase kinase 7 isoform X1 [K04431; EC 2.7.12.2]
- Pik3r2 (110336420): phosphatidylinositol 3-kinase regulatory subunit beta [K02649]
- Bag4 (110336603): BAG family molecular chaperone regulator 4 isoform X1 [K09558]
- Casp3 (110336608): caspase-3 [K02187; EC 3.4.22.56]
- Vegfc (110336732): vascular endothelial growth factor [K05449]
- Bcl3 (110337049): B-cell lymphoma 3 protein [K09258]
- Cyld (110337507): ubiquitin carboxyl-terminal hydrolase CYLD [K08601; EC 3.4.19.12]
- Junb (110337565): transcription factor jun-B [K09028]
- Tradd (110337608): tumor necrosis factor receptor type 1-associated DEATH domain protein [K03171]
- Cx3cl1 (110337621): fractalkine [K05508]
- Il15 (110337630): interleukin-15 isoform X1 [K05433]
- Nod2 (110337641): nucleotide-binding oligomerization domain-containing protein 2 [K10165]
- Mlkl (110337670): mixed lineage kinase domain-like protein isoform X1 [K08849; EC 2.7.11.1]
- Map3k5 (110337870): mitogen-activated protein kinase kinase kinase 5 isoform X1 [K04426; EC 2.7.11.25]
- Mapk13 (110337896): mitogen-activated protein kinase 13 [K04441; EC 2.7.11.24]
- Mapk14 (110337946): mitogen-activated protein kinase 14 isoform X1 [K04441; EC 2.7.11.24]
- Tab2 (110338176): LOW QUALITY PROTEIN: TGF-beta-activated kinase 1 and MAP3K7-binding protein 2 [K04404]
- Tnfaip3 (110338221): tumor necrosis factor alpha-induced protein 3 [K11859; EC 3.4.19.12]
- Map3k7 (110338656): mitogen-activated protein kinase kinase kinase 7 isoform X1 [K04427; EC 2.7.11.25]
- Creb3 (110338975): cyclic AMP-responsive element-binding protein 3 [K09048]
- Rps6ka4 (110339061): ribosomal protein S6 kinase alpha-4 isoform X1 [K16510; EC 2.7.11.1]

[Related pathways]
- MAPK signaling pathway; NF-kappa B signaling pathway; Ubiquitin mediated proteolysis; PI3K-Akt signaling pathway; Apoptosis
